A KEGG organism pathway
Organism: Formicincola oecophyllae (Prokaryotes > Bacteria > Alphaproteobacteria > Formicincola)
Genes are placed on KEGG's reference pathway by orthology. The organism may not use every step.

Reactions
- L-Glutamate => L-Glutamyl 5-phosphate. ATP + L-Glutamate <=> ADP + L-Glutamyl 5-phosphate (R00239, EC 2.7.2.11). Catalysed by glutamate 5-kinase: E3E12_00950.
- L-Glutamyl 5-phosphate => L-Glutamate 5-semialdehyde. L-Glutamate 5-semialdehyde + Orthophosphate + NADP+ <=> L-Glutamyl 5-phosphate + NADPH + H+ (R03313, EC 1.2.1.41). Catalysed by glutamate-5-semialdehyde dehydrogenase: E3E12_03855.

This pathway is Carbapenem biosynthesis - Formicincola oecophyllae.
KEGG pathway swf00332
Class: Metabolism > Biosynthesis of other secondary metabolites
